Phosphatidylglycerol biosynthesis in Habropoda laboriosa

Class: Phospholipid metabolism. Proteins placed by automatic annotation (unreviewed entries).

Sub-pathway: phosphatidylglycerol from CDP-diacylglycerol
Step 1 of 2: CDP-diacylglycerol--glycerol-3-phosphate 1-phosphatidyltransferase (EC 2.7.8.5). Genes: WH47_09392 (A0A0L7RF40)
  a CDP-1,2-diacyl-sn-glycerol + sn-glycerol 3-phosphate = a 1,2-diacyl-sn-glycero-3-phospho-(1'-sn-glycero-3'-phosphate) + CMP + H(+) [RHEA:12593]
